Organism: Durio zibethinus
Source: MapMan bin assignment (PLAZA 5.0)

Genes assigned to this bin (2):
- Duzib160G0253
- Duzib138G1612

MapMan bin: External stimuli response > light > red/far red light > substrate adaptor module of CUL4-DDB1 ubiquitin ligase complex > component COP1
Identifier: 26.1.1.3.1
Parent bin: External stimuli response > light > red/far red light > substrate adaptor module of CUL4-DDB1 ubiquitin ligase complex
